Organism: Aeromicrobium phoceense. Proteins placed by automatic annotation (unreviewed entries).

Member: UDP-N-acetylglucosamine diphosphorylase (EC 2.7.7.23); glucosamine-1-phosphate N-acetyltransferase (EC 2.3.1.157). Genes: glmU (H1W00_06470, A0A838XE56)
  N-acetyl-alpha-D-glucosamine 1-phosphate + UTP + H(+) = UDP-N-acetyl-alpha-D-glucosamine + diphosphate [RHEA:13509]
  alpha-D-glucosamine 1-phosphate + acetyl-CoA = N-acetyl-alpha-D-glucosamine 1-phosphate + CoA + H(+) [RHEA:13725]

Pathway: LPS lipid A biosynthesis (bacterial outer membrane biogenesis) in Aeromicrobium phoceense.
